TYROBP causal network in microglia
Organism: Rattus norvegicus. WikiPathways WP3945.
This pathway was inferred from Mus musculus pathway "TYROBP Causal Network", WP3625 revision 85694 with a 96.0% conversion rate.
Classified as: microglial cell; Alzheimer's disease pathway; innate immune response pathway; Alzheimer's disease

The direct and indirect causal inputs upstream and downstream of Tyrobp in microglial cells.


Proteins on this pathway have targeted assays available via the CPTAC Assay Portal.

How the pathway is wired (the order is not curated; it follows the arrows of the diagram):
1. Tcirg1 leads to Nrm
2. Nrm leads to Hlx
3. Hlx leads to Tyrobp
4. Tyrobp leads to Itgam
5. Tyrobp leads to Gpx1
6. Tyrobp leads to Pycard
7. Tyrobp leads to Cxcl16
8. Tyrobp leads to Adap2
9. Itgam leads to Samsn1
10. Itgam leads to Plek
11. Samsn1 leads to C3
12. C3 leads to Slc7a7
13. C3 leads to Ncf2
14. C3 leads to Gapt
15. C3 leads to Cd37
16. Slc7a7 leads to GIMAP2
17. Slc7a7 leads to Rnase6
18. Slc7a7 leads to Hcls1
19. Slc7a7 leads to Il10ra
20. GIMAP2 leads to KCNE3
21. GIMAP2 leads to Sft2d2
22. Rnase6 leads to Il18
23. Il18 leads to Maf
24. Il18 leads to Lhfpl2
25. Il10ra leads to Tnfrsf1b
26. Il10ra leads to Rgs1
27. Cd37 leads to Sh2b3
28. Cd37 leads to Cytl1
29. Plek leads to Igsf6
30. Igsf6 leads to Tgfbr1
31. Igsf6 leads to Gal3st4
32. Pycard leads to CD4
33. Pycard leads to Nrros
34. Pycard leads to Lyl1
35. Pycard leads to LGALS9C
36. CD4 leads to Loxl3
37. Loxl3 leads to Cd84
38. Cd84 leads to Itgax
39. Cxcl16 leads to Npc2
40. Npc2 leads to Dpyd
41. Npc2 leads to Il13ra1
42. Il13ra1 leads to Stat5a
43. Il13ra1 leads to Capg
44. Il13ra1 leads to Abcc4
45. Stat5a leads to Elf4
46. Stat5a leads to Rps6ka1
47. Elf4 leads to Runx3
48. Elf4 leads to Zfp36l2
49. Elf4 leads to Creb3l2
50. Rps6ka1 leads to Spp1
51. Adap2 leads to Fkbp15
52. Adap2 leads to Tmem106a
53. Slc1a5 leads to Nrm
54. Rbm47 leads to Bin2
55. Bin2 leads to Itgb2
56. Itgb2 leads to Tyrobp
57. Apbb1ip leads to Bin2
58. C1qc leads to Itgb2
59. Nckap1l leads to Tyrobp

Members (58): Tcirg1, Dpyd, Samsn1, Il13ra1, Gpx1, Itgam, Bin2, Nrm, Igsf6, Pycard, Nckap1l, Slc1a5, Fkbp15, Npc2, Cxcl16, Tyrobp, Hlx, Cd4, Abcc4, Slc7a7, Rbm47, Apbb1ip, C1qc, Itgb2, Adap2, Tmem106a, Capg, Stat5a, Elf4, Rps6ka1, Spp1, Creb3l2, Zfp36l2, Runx3, Plek, Nrros, Lyl1, Loxl3, C3, Ncf2, Gapt, Cd37, Tgfbr1, Gal3st4, Cd84, Itgax, Rnase6, Hcls1, Il10ra, Sh2b3, Cytl1, Tnfrsf1b, Rgs1, Il18, Kcne3, Sft2d2, Maf, Lhfpl2

References:
- Zhang B et al. (2013) Integrated systems approach identifies genetic nodes and networks in late-onset Alzheimer's disease. Cell. PMID 23622250